Pathway: Phosphotransferase system (PTS) - Mycoplasmopsis fermentans M64
KEGG pathway mfm02060
Organism: Mycoplasmopsis fermentans M64 (Prokaryotes > Bacteria > Mycoplasmatota > Mycoplasmopsis)
Derived from the reference map by orthology, which does not show that the pathway is active here.
Class: Environmental Information Processing > Membrane transport

The phosphoenolpyruvate (PEP)-dependent phosphotransferase system (PTS) is a major mechanism used by bacteria for uptake of carbohydrates, particularly hexoses, hexitols, and disaccharides, where the source of energy is from PEP. The PTS consists of two general components, enzyme I (EI) and histidine phosphocarrier protein (HPr), and of membrane-bound sugar specific permeases (enzymes II). Each enzyme II (EII) complex consists of one or two hydrophobic integral membrane domains (domains C and D) and two hydrophilic domains (domains A and B). EII complexes may exist as distinct proteins or as a single multidomain protein. The PTS catalyzes the uptake of carbohydrates and their conversion into their respective phosphoesters during transport. There are four successive phosphoryl transfers in the PTS. Initial autophosphorylation of EI, using PEP as a substrate, is followed by transfer of the phosphoryl group from EI to HPr. EIIA catalyzes the self-phosphoryl transfer from HPr after which the phosphoryl group is transferred to histidine or cysteine residues of EIIB. The sugar is transported through the membrane-bound EIIC and is phosphorylated by the appropriate sugar-specific EIIB.

Interactions and regulation (reference wiring, genes placed by orthology)
- ptsI activates ptsH by phosphorylation.
- ptsH activates ptsG-4, nagE, the complex of MfeM64YM_0606 [agaV] + MfeM64YM_0608 [agaE] + MfeM64YM_0607 [agaW] + MfeM64YM_0609 [agaF], MfeM64YM_0609 [agaF], the complex of sgaT + sgaA + sgaB and ptsG-1 by phosphorylation.
- ptsG-4 is linked to D-Glucose 6-phosphate (relation type not given).
- ptsG-1 is linked to D-Glucose 6-phosphate (relation type not given).
- nagE is linked to N-Acetyl-D-glucosamine 6-phosphate (relation type not given).
- MfeM64YM_0609 [agaF] is linked to D-Galactosamine 6-phosphate (relation type not given).
- The complex of MfeM64YM_0606 [agaV] + MfeM64YM_0608 [agaE] + MfeM64YM_0607 [agaW] + MfeM64YM_0609 [agaF] is linked to N-Acetyl-D-galactosamine 6-phosphate (relation type not given).
- The complex of sgaT + sgaA + sgaB is linked to L-Ascorbate 6-phosphate (relation type not given).
- ptsH activates fruA-2/fruA-1 by phosphorylation.
- D-Glucose is linked to ptsG-4 (relation type not given).
- fruK is linked to beta-D-Fructose 1,6-bisphosphate (relation type not given).
- N-Acetyl-D-glucosamine is linked to nagE (relation type not given).
- D-Glucose/D-Glucoside is linked to ptsG-1 (relation type not given).
- N-Acetyl-D-galactosamine is linked to the complex of MfeM64YM_0606 [agaV] + MfeM64YM_0608 [agaE] + MfeM64YM_0607 [agaW] + MfeM64YM_0609 [agaF] (relation type not given).
- D-Galactosamine is linked to MfeM64YM_0609 [agaF] (relation type not given).
- Ascorbate is linked to the complex of sgaT + sgaA + sgaB (relation type not given).

Genes
- ptsI (MfeM64YM_0527): Phosphoenolpyruvate-protein phosphotransferase [K08483; EC 2.7.3.9]
- ptsH (MfeM64YM_0750): Phosphocarrier protein HPr [K02784]
- ptsG-1 (MfeM64YM_0040): PTS system, glucose-specific IIABC component [K20118; EC 2.7.1.199]
- ptsG-4 (MfeM64YM_0539): PTS system, glucose-specific IIABC component [K02779; EC 2.7.1.199]
- nagE (MfeM64YM_0893): Pts system, n-acetylglucosamine-specific enzyme II, ABC component [K02804; EC 2.7.1.193]
- MfeM64YM_0609: PTS system, IIA component [K02744; EC 2.7.1.-]
- MfeM64YM_0606: PTS system, IIB component [K02745; EC 2.7.1.-]
- MfeM64YM_0607: PTS system, IIC component [K02746]
- MfeM64YM_0608: PTS system, IID component [K02747]
- sgaA (MfeM64YM_0031): PTS system, IIA component [K02821; EC 2.7.1.194]
- sgaB (MfeM64YM_0030): Pentitol phosphotransferase enzyme II, B component [K02822; EC 2.7.1.194]
- sgaT (MfeM64YM_0029): Transport protein sgaT [K03475]
- fruA-2 (MfeM64YM_0690): PTS system, fructose-specific enzyme II, BC component [K02770; EC 2.7.1.202]
- fruA-1 (MfeM64YM_0544): PTS system, fructose-specific family, IIABC components [K02768; EC 2.7.1.202]
- fruK (MfeM64YM_0692): Fructose-1-phosphate kinase [K00882; EC 2.7.1.56]
